Organism: Selaginella moellendorffii
Source: MapMan bin assignment (PLAZA 5.0)

Genes assigned to this bin (1):
- SMO111G0154

MapMan bin: Photosynthesis > photophosphorylation > photosystem II > photosynthetic acclimation > acclimation factor activities > acclimation factor (MPH2)
Identifier: 1.1.1.5.5.1
Parent bin: Photosynthesis > photophosphorylation > photosystem II > photosynthetic acclimation > acclimation factor activities
